Organism: Citrus sinensis

Inferred computationally, by protein orthology, from the curated rice pathway; names of forms and residue numbers follow that pathway's proteins.

Steps, following the curated links (steps without a link are placed after those that make their inputs):

Step 1. O2+L-aspartate->H2O2+iminoaspartate
L-Asp [cytosol] + O2 [cytosol] → iminoaspartate [cytoplasm] + H2O2 [cytosol]
Catalyst: Homologues of L-aspartate oxidase 1 (LOC_OS02G04170.1) [cytosol], oxidoreductase activity, acting on the CH-NH2 group of donors, oxygen as acceptor (EC 1.4.3)
Where:
  L-Asp = L-aspartate(1-)
  iminoaspartate = iminoaspartic acid
  Homologues of L-aspartate oxidase 1 (LOC_OS02G04170.1) = any of orange1.1g006397m, orange1.1g006385m, orange1.1g006387m, orange1.1g006532m
Leads to: step 2

Step 2. iminoaspartate+dihydroxy-acetone-phosphate->quinolinate+H2O+phosphate
iminoaspartate [cytoplasm] + DHAP [cytosol] → 2 H2O [cytosol] + Pi [cytosol] + QUIN [cytosol]
Catalyst: orange1.1g013131m [cytosol], quinolinate synthetase A activity
Where:
  DHAP = glycerone phosphate(2-)
  QUIN = quinolinate(2-)
Leads to: step 3

Step 3. Nicotinate-nucleotide pyrophosphorylase (carboxylating)
PRPP + QUIN → CO2 + PPi + NAMN
Location: cytosol
Catalyst: Homologues of nicotinate-nucleotide pyrophosphorylase (LOC_OS09G38060.1), nicotinate-nucleotide diphosphorylase (carboxylating) activity (EC 2.4.2.19)
Where:
  PRPP = 5-O-phosphonato-alpha-D-ribofuranosyl diphosphate(5-)
  NAMN = nicotinate D-ribonucleotide(2-)
  Homologues of nicotinate-nucleotide pyrophosphorylase (LOC_OS09G38060.1) = any of orange1.1g031215m, orange1.1g026301m, orange1.1g027948m, orange1.1g031175m, orange1.1g029760m, orange1.1g033021m, orange1.1g033026m, orange1.1g029754m, orange1.1g029775m, orange1.1g029418m

Step 4. NAD(+) synthetase (glutamine-hydrolysing)
ATP + H2O + L-Gln + NAAD → AMP + L-Glu + NAD+ + PPi
Location: cytosol
Catalyst: Homologues of glutamine-dependent NAD (LOC_OS07G07260.1), NAD+ synthase (glutamine-hydrolyzing) activity (EC 6.3.5.1)
Where:
  L-Gln = L-glutamine zwitterion
  NAAD = deamido-NAD(2-)
  L-Glu = L-glutamate(1-)
  Homologues of glutamine-dependent NAD (LOC_OS07G07260.1) = any of orange1.1g021929m, orange1.1g027416m, orange1.1g014523m, orange1.1g004727m, orange1.1g007749m, orange1.1g009537m, orange1.1g009550m, orange1.1g011602m, orange1.1g004719m

Members (24): orange1.1g004719m, orange1.1g004727m, orange1.1g006385m, orange1.1g006387m, orange1.1g006397m, orange1.1g006532m, orange1.1g007749m, orange1.1g009537m, orange1.1g009550m, orange1.1g011602m, orange1.1g013131m, orange1.1g014523m, orange1.1g021929m, orange1.1g026301m, orange1.1g027416m, orange1.1g027948m, orange1.1g029418m, orange1.1g029754m, orange1.1g029760m, orange1.1g029775m, orange1.1g031175m, orange1.1g031215m, orange1.1g033021m, orange1.1g033026m

Pathway: NAD biosynthesis I (from aspartate)
Plant Reactome R-CSI-1119384

Parent pathway: Cofactor biosyntheses